L-isoleucine biosynthesis in Agromyces fucosus

Class: Amino-acid biosynthesis. Proteins placed by automatic annotation (unreviewed entries).

Sub-pathway: 2-oxobutanoate from L-threonine
Step 1 of 1: threonine ammonia-lyase (EC 4.3.1.19). Genes: ESP57_17830 (A0A4V1QS06)
  L-threonine = 2-oxobutanoate + NH4(+) [RHEA:22108]

Sub-pathway: L-isoleucine from 2-oxobutanoate
Step 1 of 4: acetolactate synthase (EC 2.2.1.6). Genes: ilvN (ESP57_03870, A0A4Q2JRJ0), ESP57_03875 (A0A4Q2JUV2)
  2 pyruvate + H(+) = (2S)-2-acetolactate + CO2 [RHEA:25249]
Step 2 of 4: ketol-acid reductoisomerase (NADP(+)) (EC 1.1.1.86); ketol-acid reductoisomerase [NAD(P)(+)] (EC 1.1.1.383). Genes: ilvC (ESP57_03865, A0A4Q2JUE2)
  (2R)-2,3-dihydroxy-3-methylbutanoate + NADP(+) = (2S)-2-acetolactate + NADPH + H(+) [RHEA:22068]
  (2R,3R)-2,3-dihydroxy-3-methylpentanoate + NADP(+) = (S)-2-ethyl-2-hydroxy-3-oxobutanoate + NADPH + H(+) [RHEA:13493]
Step 3 of 4: dihydroxy-acid dehydratase (EC 4.2.1.9). Genes: ilvD (ESP57_03880, A0A4Q2JW65)
  (2R)-2,3-dihydroxy-3-methylbutanoate = 3-methyl-2-oxobutanoate + H2O [RHEA:24809]
  (2R,3R)-2,3-dihydroxy-3-methylpentanoate = (S)-3-methyl-2-oxopentanoate + H2O [RHEA:27694]
Step 4 of 4: branched-chain-amino-acid transaminase (EC 2.6.1.42). Genes: ESP57_03810 (A0A4V1QT76)
  L-valine + 2-oxoglutarate = 3-methyl-2-oxobutanoate + L-glutamate [RHEA:24813]
  L-isoleucine + 2-oxoglutarate = (S)-3-methyl-2-oxopentanoate + L-glutamate [RHEA:24801]
  L-leucine + 2-oxoglutarate = 4-methyl-2-oxopentanoate + L-glutamate [RHEA:18321]
